Organism: Marinobacter mobilis. Proteins placed by automatic annotation (unreviewed entries).

Sub-pathway: acetyl-CoA from acetate
Step 1 of 2: acetate kinase (EC 2.7.2.1). Genes: ackA (SAMN04487960_109114, A0A1H3BPG9)
  acetate + ATP = acetyl phosphate + ADP [RHEA:11352]
Step 2 of 2: phosphate acetyltransferase (EC 2.3.1.8). Genes: SAMN04487960_109115 (A0A1H3BPQ3)
  acetyl-CoA + phosphate = acetyl phosphate + CoA [RHEA:19521]

Pathway: acetyl-CoA biosynthesis (metabolic intermediate biosynthesis) in Marinobacter mobilis.
